# Cyanoamino acid metabolism - Caulobacter mirabilis
KEGG pathway cmb00460
Organism: Caulobacter mirabilis (Prokaryotes > Bacteria > Alphaproteobacteria > Caulobacter)
Projected from a reference pathway through KEGG orthologs, so not all of it need apply to this organism.
Class: Metabolism > Metabolism of other amino acids

[Reactions]
* L-Asparagine => L-Aspartate. L-Asparagine + H2O <=> L-Aspartate + Ammonia (R00485, EC 3.5.1.1). Catalysed by L-asparaginase / beta-aspartyl-peptidase: CSW64_21090, CSW64_07295, CSW64_13540.
* 3-Cyano-L-alanine => gamma-Glutamyl-beta-cyanoalanine. 3-Cyano-L-alanine + L-Glutamate <=> gamma-Glutamyl-beta-cyanoalanine + H2O (R03970, EC 2.3.2.2). Catalysed by gamma-glutamyltranspeptidase / glutathione hydrolase: CSW64_04020, ggt (CSW64_04405), CSW64_18280, ggt (CSW64_18285).
* 3-Aminopropiononitrile => gamma-Glutamyl-beta-aminopropiononitrile. 3-Aminopropiononitrile + L-Glutamate <=> gamma-Glutamyl-beta-aminopropiononitrile + H2O (R03971, EC 2.3.2.2). Catalysed by gamma-glutamyltranspeptidase / glutathione hydrolase: CSW64_04020, ggt, CSW64_18280.
* Glycine <=> L-Serine. 5,10-Methylenetetrahydrofolate + Glycine + H2O <=> Tetrahydrofolate + L-Serine (R00945, EC 2.1.2.1). Catalysed by glycine hydroxymethyltransferase: glyA (CSW64_10290).
